One subsystem of KBase model GCF_000828515.1, a genome-scale metabolic model of Candidatus Ishikawaella capsulata Mpkobe: 11 reactions and 8 genes.
The model file names no subsystems; reactions are grouped by the subsystem or pathway that their identifiers have in BiGG, VMH, KEGG or MetaCyc, so a group may be only a fragment of its pathway.

1. acetyl-CoA:L-serine O-acetyltransferase, EC 2.3.1.30
   Acetyl-CoA + L-Serine -> CoA + O-Acetyl-L-serine  (cytosol)
   Genes: ICMP_RS03190

2. O3-acetyl-L-serine:hydrogen-sulfide 2-amino-2-carboxyethyltransferase, EC 2.5.1.47, 2.5.1.65
   H2S + O-Acetyl-L-serine -> Acetate + L-Cysteine  (cytosol)
   Genes: ICMP_RS00560

3. O-Acetyl-L-homoserine succinate-lyase (adding cysteine), EC 2.5.1.48
   L-Cysteine + O-Acetyl-L-homoserine <-> Acetate + H+ + Cystathionine  (cytosol)
   Genes: ICMP_RS02955

4. L-Cysteine hydrogen-sulfide-lyase (deaminating; pyruvate-forming), EC 4.1.99.1, 4.4.1.1, 4.4.1.28
   H2O + L-Cysteine -> NH3 + Pyruvate + H+ + H2S  (cytosol)
   Genes: ICMP_RS02805

5. Methylthioadenosine methylthioribohydrolase, EC 3.2.2.16, 3.2.2.9
   H2O + 5-Methylthioadenosine <-> Adenine + 5-Methylthio-D-ribose  (cytosol)
   Genes: ICMP_RS01030

6. S-Adenosyl-L-homocysteine homocysteinylribohydrolase, EC 3.2.2.9
   H2O + S-Adenosyl-homocysteine <-> Adenine + S-Ribosylhomocysteine  (cytosol)
   Genes: ICMP_RS01030

7. 5-Methyltetrahydropteroyltri-L-glutamate:L-homocysteine S-methyltransferase, EC 2.1.1.14
   Homocysteine + 5-Methyltetrahydropteroyltri-L-glutamate <-> L-Methionine + Tetrahydropteroyltri-L-glutamate  (cytosol)
   Genes: ICMP_RS03090

8. ATP:L-methionine S-adenosyltransferase, EC 2.5.1.6
   H2O + ATP + L-Methionine -> Phosphate + PPi + S-Adenosyl-L-methionine + H+  (cytosol)
   Genes: ICMP_RS02750

9. Succinyl-CoA:L-homoserine O-succinyltransferase, EC 2.3.1.46
   Succinyl-CoA + L-Homoserine -> CoA + O-Succinyl-L-homoserine  (cytosol)
   Genes: ICMP_RS03075

10. O-Succinyl-L-homoserine succinate-lyase (deaminating; 2-oxobutanoate-forming), EC 2.5.1.48, 4.3.1.-
   H2O + O-Succinyl-L-homoserine -> NH3 + Succinate + H+ + 2-Oxobutyrate  (cytosol)
   Genes: ICMP_RS02955

11. 5-Methyltetrahydrofolate:L-homocysteine S-methyltransferase, EC 2.1.1.13
   Homocysteine + 5-Methyltetrahydrofolate -> L-Methionine + Tetrahydrofolate  (cytosol)

Genes: ICMP_RS03190, ICMP_RS01030, ICMP_RS00560, ICMP_RS03090, ICMP_RS02805, ICMP_RS02750, ICMP_RS02955, ICMP_RS03075

Subsystem: Cysteine and methionine metabolism